MapMan bin: Chromatin organisation > nucleosome remodeling > ISWI chromatin remodeling complexes > ISWI-CDD complex > component DDW
Species: Oryza sativa Japonica Group
Database: MapMan bin assignment (MapMan store resource 541)
Identifier: 12.4.2.4.2
Parent bin: Chromatin organisation > nucleosome remodeling > ISWI chromatin remodeling complexes > ISWI-CDD complex

Genes assigned to this bin (2):
- LOC4329669 (uncharacterized LOC4329669)
- LOC4335924 (uncharacterized LOC4335924)
